2-O-alpha-Mannosyl-D-glycerate Degradation (SMP0487598, PW511044)

Organism: Alistipes indistinctus YIT 12060
Category: Metabolite Pathway / Metabolic
Propagated by homology from SMP0002108

Proteins
Uncharacterized protein

Genes in the diagram
HMPREF9450_01257

Compounds and other labels in the diagram
2(α-D-Mannosyl)-D-glycerate; 2-O-(6-Phospho-α-mannosyl)-D-glycerate; 2-Phospho-D-glyceric acid; Adenosine diphosphate; Adenosine triphosphate; Gluconeogenesis; Glyceric acid; Hydrogen Ion; L-Malic acid; Mannose 6-phosphate; Protein; Water

Summary
2-O-α-Mannosyl-D-glycerate (MG; also named as Alpha-Mannosylglycerate) is an organic compound that will affect the osmosis in hyperthermophilic archaea and bacteria. In E.coli, 2-O-α-mannosyl-D-glycerate PTS permease (mngA) import MG into cell, and then phosphorylate MG to 2-O-(6-phospho-α-mannosyl)-D-glycerate by phosphocarrier protein HPr. 2-O-(6-phospho-α-mannosyl)-D-glycerate is converted to glyceric acid as well as mannose 6-phosphate by alpha-mannosidase mngB. Finally, glyceric acid is catalyzed to 2-Phospho-D-glyceric acid with ATP as energy source by Glycerate kinase 2. E.coli can't use MG as osmotic stress protection, but it can use MG as a carbon source.